Phosphotransferase system (PTS) - Massilia oculi
KEGG pathway mtim02060
Organism: Massilia oculi (Prokaryotes > Bacteria > Betaproteobacteria > Massilia)
Projected from a reference pathway through KEGG orthologs, so not all of it need apply to this organism.
Class: Environmental Information Processing > Membrane transport

## Interactions and regulation (reference wiring, genes placed by orthology)
- Key: -> activation, -| inhibition, => induced expression, =| repressed expression, --- binding, -+- dissociation, ..> indirect effect, -/- lost interaction, ... state change.
- ptsP -> DIR46_10080 [ptsH] (phosphorylation)
- DIR46_10080 [ptsH] -> DIR46_10085 [manXa] (phosphorylation)
- DIR46_10085 [manXa] is linked to D-Mannose 6-phosphate (relation type not given)
- D-Mannose is linked to DIR46_10085 [manXa] (relation type not given)
- Nitrogen is linked to DIR46_11485 [ptsN] (relation type not given)

## Genes
- ptsP (DIR46_10075): phosphoenolpyruvate--protein phosphotransferase [K08483; EC 2.7.3.9]
- DIR46_10080: HPr family phosphocarrier protein [K02784]
- DIR46_10085: PTS fructose transporter subunit IIA [K02793; EC 2.7.1.191]
- DIR46_11485: PTS sugar transporter subunit IIA [K02806; EC 2.7.1.-]
